# Il1a
Organism: Rattus norvegicus (translated from human by orthology)
Modification: phosphorylation
Evidence: text mining, prediction, high-throughput screens or automatic expansion of pathway diagrams; not curated as such by hand; the effect may be indirect
Protein name: Interleukin-1 alpha

Proteins and sites reported downstream:
1. Cebpb: Thr189 [REACH; PMID 24086653]
2. Rela: Ser535 [Sparser; PMID 25306394]
3. Stat3: Ser727 [REACH; PMID 25854938]
4. Tab2: Ser372 [REACH, Sparser; PMID 28106845, 33469458]; Ser524 [REACH, Sparser; PMID 28106845, 33469458]
5. Tab3: Ser60 [REACH; PMID 28106845]